A KEGG organism pathway
Organism: Clostridium butyricum (Prokaryotes > Bacteria > Clostridia > Clostridium)
Projected from a reference pathway through KEGG orthologs, so not all of it need apply to this organism.

Reactions
- L-Aspartate => 4-Phospho-L-aspartate. ATP + L-Aspartate <=> ADP + 4-Phospho-L-aspartate (R00480, EC 2.7.2.4). Catalysed by aspartate kinase: ATN24_07695, ATN24_06315.
- Sulfate => Adenylyl sulfate. ATP + Sulfate <=> Diphosphate + Adenylyl sulfate (R00529, EC 2.7.7.4). Catalysed by sulfate adenylyltransferase subunit 2: ATN24_08830.
- Pyruvate + L-Aspartate 4-semialdehyde => (2S,4S)-4-Hydroxy-2,3,4,5-tetrahydrodipicolinate. L-Aspartate 4-semialdehyde + Pyruvate <=> (2S,4S)-4-Hydroxy-2,3,4,5-tetrahydrodipicolinate + H2O (R10147, EC 4.3.3.7). Catalysed by 4-hydroxy-tetrahydrodipicolinate synthase: ATN24_16690, ATN24_01000, ATN24_08265.
- (2S,4S)-4-Hydroxy-2,3,4,5-tetrahydrodipicolinate => 2,3,4,5-Tetrahydrodipicolinate. 2,3,4,5-Tetrahydrodipicolinate + NAD+ + H2O <=> (2S,4S)-4-Hydroxy-2,3,4,5-tetrahydrodipicolinate + NADH + H+ (R04198, EC 1.17.1.8). Catalysed by 4-hydroxy-tetrahydrodipicolinate reductase: ATN24_08260.
- (2S,4S)-4-Hydroxy-2,3,4,5-tetrahydrodipicolinate => 2,3,4,5-Tetrahydrodipicolinate. 2,3,4,5-Tetrahydrodipicolinate + NADP+ + H2O <=> (2S,4S)-4-Hydroxy-2,3,4,5-tetrahydrodipicolinate + NADPH + H+ (R04199, EC 1.17.1.8). Catalysed by 4-hydroxy-tetrahydrodipicolinate reductase: ATN24_08260.

Other genes on the map
- ATN24_11665: aspartate-semialdehyde dehydrogenase [K00133; EC 1.2.1.11]

The pathway described above: Monobactam biosynthesis - Clostridium butyricum
KEGG pathway cbut00261
Class: Metabolism > Biosynthesis of other secondary metabolites
